D-gluconate degradation in Trichinella nativa

Class: Carbohydrate acid metabolism. Proteins placed by automatic annotation (unreviewed entries).

Member: gluconokinase (EC 2.7.1.12). Genes: idnk (T02_5890, A0A0V1L4K9)
  D-gluconate + ATP = 6-phospho-D-gluconate + ADP + H(+) [RHEA:19433]
